Chromatin organisation > histone chaperone activities > CAF1 histone chaperone complex > component CAF1a/FAS1
Fragaria vesca, MapMan bin assignment (PLAZA 5.0)

Identifier: 12.2.1.1
Parent bin: Chromatin organisation > histone chaperone activities > CAF1 histone chaperone complex

Genes assigned to this bin (1):
- FvH4_6g00081
